EMBL GEMs Azospirillum humicireducens SgZ 5: Murein Biosynthesis
Organism: Azospirillum humicireducens SgZ 5
11 reactions and 8 genes.
The model file names no subsystems; reactions are grouped by the subsystem or pathway that their identifiers have in BiGG, VMH, KEGG or MetaCyc, so a group may be only a fragment of its pathway.

reaction | equation | compartment | EC | gene rule | PMID
MDDCP5pp: Murein D,D-carboxypeptidase (murein5p3p) (periplasm) | H2O + Two linked disacharide pentapeptide and tripeptide murein units (uncrosslinked, middle of chain) -> D-Alanine + Two linked disacharide tetrapeptide and tripeptide murein units (uncrosslinked, middle of chain) | periplasm | 3.4.16.4 | WP_063634816.1 | -
MPTG: Murein polymerizing transglycosylase | 2 Undecaprenyl-diphospho-N-acetylmuramoyl-(N-acetylglucosamine)-L-ala-D-glu-meso-2,6-diaminopimeloyl-D-ala-D-ala [cytosol] -> 2 H+ [cytosol] + 2 Undecaprenyl diphosphate [cytosol] + Two linked disacharide pentapeptide murein units (uncrosslinked, middle of chain) [periplasm] | several | - | WP_063633419.1 or WP_063633836.1 or WP_063634679.1 or WP_063634981.1 or (WP_063634679.1 and WP_063634742.1) | -
MCTP1App: Murein crosslinking transpeptidase 1A:(A2pm->D-ala) (periplasm) | Two linked disacharide pentapeptide murein units (uncrosslinked, middle of chain) -> D-Alanine + Two disacharide linked murein units, pentapeptide crosslinked tetrapeptide (A2pm->D-ala) (middle of chain) | periplasm | - | WP_063635060.1 | -
MDDCP1pp: Murein D,D-carboxypeptidase (murein5px4p) (periplasm) | H2O + Two disacharide linked murein units, pentapeptide crosslinked tetrapeptide (A2pm->D-ala) (middle of chain) -> D-Alanine + Two disacharide linked murein units, tetrapeptide corsslinked tetrapeptide (A2pm->D-ala) (middle of chain) | periplasm | 3.4.16.4 | WP_063634816.1 | -
MCTP1Bpp: Murein crosslinking transpeptidase 1B:(A2pm->A2pm) (periplasm) | Two linked disacharide pentapeptide murein units (uncrosslinked, middle of chain) -> D-Alanyl-D-alanine + Two disacharide linked murein units, pentapeptide corsslinked tripeptide (A2pm->A2pm) (middle of chain) | periplasm | - | WP_063635060.1 | -
MLDCP3App: Murein L,D-carboxypeptidase (murein5px3p) (periplasm) | H2O + Two disacharide linked murein units, pentapeptide corsslinked tripeptide (A2pm->A2pm) (middle of chain) -> D-Alanyl-D-alanine + Two disacharide linked murein units, tripeptide crosslinked tripeptide (A2pm->A2pm) (middle of chain) | periplasm | 3.4.17.13 | - | -
MDDCP3pp: Murein D,D-carboxypeptidase (murein5p5p) (periplasm) | H2O + Two linked disacharide pentapeptide murein units (uncrosslinked, middle of chain) -> D-Alanine + Two linked disacharide pentapeptide and tetrapeptide murein units (uncrosslinked, middle of chain) | periplasm | 3.4.16.4 | WP_063634816.1 | -
MDDCP4pp: Murein D,D-carboxypeptidase (murein5p4p) (periplasm) | H2O + Two linked disacharide pentapeptide and tetrapeptide murein units (uncrosslinked, middle of chain) -> D-Alanine + Two linked disacharide tetrapeptide murein units (uncrosslinked, middle of chain) | periplasm | 3.4.16.4 | WP_063634816.1 | -
MPTG2: Murein polymerizing transglycosylase 2 (three linked units) | Undecaprenyl-diphospho-N-acetylmuramoyl-(N-acetylglucosamine)-L-ala-D-glu-meso-2,6-diaminopimeloyl-D-ala-D-ala [cytosol] + Two linked disacharide pentapeptide murein units (uncrosslinked, middle of chain) [periplasm] -> H+ [cytosol] + Undecaprenyl diphosphate [cytosol] + Three linked disacharide pentapeptide murein units (uncrosslinked, middle of chain) [periplasm] | several | - | WP_063634679.1 or WP_063635251.1 or (WP_063634679.1 and WP_063634742.1) | -
MCTP2App: Murein crosslinking transpeptidase 1A:(A2pm->D-ala) (periplasm) | Three linked disacharide pentapeptide murein units (uncrosslinked, middle of chain) -> 2 D-Alanine + Three disacharide linked murein units (pentapeptide crosslinked tetrapeptide (A2pm->D-ala) tetrapeptide corsslinked tetrapeptide (A2pm->D-ala)) (middle of chain) | periplasm | - | WP_063635060.1 | -
MDDCP2pp: Murein D,D-carboxypeptidase (murein5px4px4p) (periplasm) | H2O + Three disacharide linked murein units (pentapeptide crosslinked tetrapeptide (A2pm->D-ala) tetrapeptide corsslinked tetrapeptide (A2pm->D-ala)) (middle of chain) -> D-Alanine + Three disacharide linked murein units (tetrapeptide crosslinked tetrapeptide (A2pm->D-ala) & tetrapeptide corsslinked tetrapeptide (A2pm->D-ala)) (middle of chain) | periplasm | 3.4.16.4 | WP_063634816.1 | -